Organism: Aquilegia oxysepala
Source: MapMan bin assignment (PLAZA 5.0)

Genes assigned to this bin (3):
- Aqoxy1G01967
- Aqoxy4G00217
- Aqoxy6G01026

MapMan bin: Phytohormone action > brassinosteroid > perception and signal transduction > transcription factor (BES/BZR)
Identifier: 11.3.2.4
Parent bin: Phytohormone action > brassinosteroid > perception and signal transduction
